MapMan bin: Redox homeostasis > glutathione-based redox regulation > glutathione S-transferase activities
Species: Amborella trichopoda
Database: MapMan bin assignment (PLAZA 5.0)
Identifier: 10.3.3
Parent bin: Redox homeostasis > glutathione-based redox regulation
Child terms with annotated genes: Redox homeostasis > glutathione-based redox regulation > glutathione S-transferase activities > class zeta glutathione S-transferase (2); Redox homeostasis > glutathione-based redox regulation > glutathione S-transferase activities > class theta glutathione S-transferase (1); Redox homeostasis > glutathione-based redox regulation > glutathione S-transferase activities > class tau glutathione S-transferase (31); Redox homeostasis > glutathione-based redox regulation > glutathione S-transferase activities > class phi glutathione S-transferase (6); Redox homeostasis > glutathione-based redox regulation > glutathione S-transferase activities > class lambda glutathione S-transferase (3); Redox homeostasis > glutathione-based redox regulation > glutathione S-transferase activities > class TCHQD glutathione S-transferase (1)

Redox homeostasis > glutathione-based redox regulation > glutathione S-transferase activities > class zeta glutathione S-transferase (2):
- ATR0810G141
- ATR1089G131

Redox homeostasis > glutathione-based redox regulation > glutathione S-transferase activities > class theta glutathione S-transferase (1):
ATR0680G212

Redox homeostasis > glutathione-based redox regulation > glutathione S-transferase activities > class tau glutathione S-transferase (31):
ATR0767G144 ATR0564G209 ATR0038G002 ATR0807G245 ATR0012G071 ATR0767G057 ATR0012G068 ATR0767G094 ATR0620G120 ATR0564G042 ATR0620G100 ATR0564G412 ATR0564G358 ATR0605G128 ATR0068G018 ATR0796G065 ATR0038G001 ATR0661G404 ATR0620G012 ATR1098G048 ATR0564G444 ATR0620G148 ATR0620G084 ATR0307G038 ATR0620G141
ATR0564G353 ATR0620G102 ATR0661G247 ATR0620G011 ATR0661G115 ATR0620G122

Redox homeostasis > glutathione-based redox regulation > glutathione S-transferase activities > class phi glutathione S-transferase (6):
ATR0661G221, ATR0706G041, ATR0706G078, ATR0706G249, ATR0706G263, ATR0763G109

Redox homeostasis > glutathione-based redox regulation > glutathione S-transferase activities > class lambda glutathione S-transferase (3):
ATR0594G077 ATR0594G198 ATR0594G212

Redox homeostasis > glutathione-based redox regulation > glutathione S-transferase activities > class TCHQD glutathione S-transferase (1):
ATR0584G218
